# Solute transport > channels > MIP family

Organism: Setaria italica
Source: MapMan bin assignment (PLAZA 5.0)

Solute transport > channels > MIP family > Nodulin-26-like intrinsic protein (NIP) (10):
Seita.1G025100, Seita.1G318800, Seita.3G073300, Seita.4G098700, Seita.4G180100, Seita.6G062200, Seita.6G062300, Seita.6G062400, Seita.6G063300, Seita.9G193500

Solute transport > channels > MIP family > plasma membrane intrinsic protein (PIP) (12):
- Seita.1G264900
- Seita.1G372300
- Seita.7G196700
- Seita.2G291500
- Seita.9G219400
- Seita.9G268100
- Seita.7G170200
- Seita.2G123200
- Seita.2G123000
- Seita.4G089800
- Seita.2G123300
- Seita.1G241900

Solute transport > channels > MIP family > tonoplast intrinsic protein (TIP) (15):
- Seita.1G259800
- Seita.1G259900
- Seita.3G082100
- Seita.4G160700
- Seita.5G007300
- Seita.5G007400
- Seita.5G007500
- Seita.5G452400
- Seita.5G469800
- Seita.7G175600
- Seita.7G189500
- Seita.7G189600
- Seita.9G208400
- Seita.9G541300
- Seita.9G571600

Solute transport > channels > MIP family > small basic intrinsic protein (SIP) (3):
- Seita.3G248900
- Seita.8G085300
- Seita.9G422800

Identifier: 24.3.1
Parent bin: Solute transport > channels
Child terms with annotated genes: Solute transport > channels > MIP family > Nodulin-26-like intrinsic protein (NIP) (10); Solute transport > channels > MIP family > plasma membrane intrinsic protein (PIP) (12); Solute transport > channels > MIP family > tonoplast intrinsic protein (TIP) (15); Solute transport > channels > MIP family > small basic intrinsic protein (SIP) (3)
